UMP biosynthesis via de novo pathway in Bifidobacterium felsineum

Class: Pyrimidine metabolism. Proteins placed by automatic annotation (unreviewed entries).

Sub-pathway: (S)-dihydroorotate from bicarbonate
Step 1 of 3: carbamoyl-phosphate synthase (glutamine-hydrolyzing) (EC 6.3.5.5); glutaminase (EC 3.5.1.2). Genes: carA (CSQ86_06785, A0A2M9HJ10)
  hydrogencarbonate + L-glutamine + 2 ATP + H2O = carbamoyl phosphate + L-glutamate + 2 ADP + phosphate + 2 H(+) [RHEA:18633]
  L-glutamine + H2O = L-glutamate + NH4(+) [RHEA:15889]
Step 1 of 3: carbamoyl-phosphate synthase (glutamine-hydrolyzing) (EC 6.3.5.5); carbamoyl-phosphate synthase (ammonia) (EC 6.3.4.16). Genes: carB (CSQ86_06780, A0A2M9HJ14)
  hydrogencarbonate + L-glutamine + 2 ATP + H2O = carbamoyl phosphate + L-glutamate + 2 ADP + phosphate + 2 H(+) [RHEA:18633]
  hydrogencarbonate + NH4(+) + 2 ATP = carbamoyl phosphate + 2 ADP + phosphate + 2 H(+) [RHEA:18029]
Step 2 of 3: aspartate carbamoyltransferase (EC 2.1.3.2). Genes: pyrB (CSQ86_05235, A0A2M9HKF2)
  carbamoyl phosphate + L-aspartate = N-carbamoyl-L-aspartate + phosphate + H(+) [RHEA:20013]

Sub-pathway: UMP from orotate
Step 1 of 2: orotate phosphoribosyltransferase (EC 2.4.2.10). Genes: pyrE (CSQ86_05205, A0A2M9HKE1)
  orotidine 5'-phosphate + diphosphate = orotate + 5-phospho-alpha-D-ribose 1-diphosphate [RHEA:10380]
Step 2 of 2: orotidine-5'-phosphate decarboxylase (EC 4.1.1.23). Genes: pyrF (CSQ86_06775, A0A2M9HJ08), pyrF (CSQ86_05220, A0A2M9HKE9)
  orotidine 5'-phosphate + H(+) = UMP + CO2 [RHEA:11596]

Not placed at a step:
Member. Genes: pyrD (CSQ86_05210, A0A2M9HKE2)
  (S)-dihydroorotate + A = orotate + AH2 [RHEA:18073]
